Organism: Erigeron canadensis
Source: MapMan bin assignment (PLAZA 5.0)

Base-exchange pathway (2):
ECA233G3005 ECA246G4421

MapMan bin: Lipid metabolism > glycerolipid biosynthesis > phosphatidylserine
Identifier: 5.2.6
Parent bin: Lipid metabolism > glycerolipid biosynthesis
Child terms with annotated genes: Lipid metabolism > glycerolipid biosynthesis > phosphatidylserine > base-exchange pathway (2)
